# Cell wall organisation > cutin and suberin > cutin polyester biosynthesis > cutin synthase (DCR)

Organism: Carica papaya
Source: MapMan bin assignment (PLAZA 5.0)

Genes assigned to this bin (1):
- Cpa.g.sc107.84

Identifier: 21.9.5.3
Parent bin: Cell wall organisation > cutin and suberin > cutin polyester biosynthesis
